Pathway: Mannose type O-glycan biosynthesis - Salvelinus sp. IW2-2015 (Arctic char)
KEGG pathway salp00515
Organism: Salvelinus sp. IW2-2015 (Arctic char) (Eukaryotes > Animals > Fishes > other Teleostei)
Derived from the reference map by orthology, which does not show that the pathway is active here.
Class: Metabolism > Glycan biosynthesis and metabolism

Biosynthesis of mammalian O-mannosyl glycans is initiated by the transfer of mannose from mannose-P-Dol to serine or threonine residue, followed by extensions with N-acetylglucosamine (GlcNAc) and galactose (Gal) to generate core M1, M2 and M3 glycans. Core M1 and M2 glycans can then be further attached by fucose residues, sialic acid terminals and sulfatded glucuroinc acid terminals. Core M3 glycan is involved in the synthesis of alpha-dystroglycan, a heavily glycosylated protein found in muscle and brain tissues. Core M3 glycan contains a tandem repeat of ribitol 5-phosphate (Rbo5P) and -alpha3-GlcA-beta3-Xyl- repeating structures. Defects of genes encoding core glycans and modified core M3 glycans are associated with various congenital diseases, such as muscular dystrophies caused by reduced O-mannosylation of alpha-dystroglycan in skeletal muscles.

O-glycan biosynthesis, mannose type (core M3) (module M00872, complete in this genome):
1. Dolichyl phosphate D-mannose + [Protein]-L-serine => (Man)1 (Ser/Thr)1. Dolichyl phosphate D-mannose + [Protein]-L-serine <=> Dolichyl phosphate + G13027 (R07620, EC 2.4.1.109). Catalysed by dolichyl-phosphate-mannose-protein mannosyltransferase: pomt1 (111957989), pomt2 (111963255).
2. (Man)1 (Ser/Thr)1 => (GlcNAc)1 (Man)1 (Ser/Thr)1. UDP-N-acetyl-D-glucosamine + G13027 <=> UDP + G13087 (R11407, EC 2.4.1.312). Catalysed by protein O-mannose beta-1,4-N-acetylglucosaminyltransferase: 111958562, pomgnt2 (111964975).
3. (GlcNAc)1 (Man)1 (Ser/Thr)1 => O-mannose core M3. G13087 + UDP-N-acetyl-D-galactosamine <=> O-mannose core M3 + UDP (R12292, EC 2.4.1.313). Catalysed by beta-1,3-N-acetylgalactosaminyltransferase 2: b3galnt2 (112071951).
4. O-mannose core M3 => Phospho-core M3. O-mannose core M3 + ATP <=> Phospho-core M3 + ADP (R12293, EC 2.7.1.183). Catalysed by glycoprotein-mannosyl O6-kinase: pomk (111968961).
5. New starting compound: CTP + D-Ribitol 5-phosphate => CDP-ribitol. CTP + D-Ribitol 5-phosphate <=> Diphosphate + CDP-ribitol (R02921, EC 2.7.7.40). Catalysed by D-ribitol-5-phosphate cytidylyltransferase: 111958553, 111965154.
6. CDP-ribitol + Phospho-core M3 => (GalNAc)1 (GlcNAc)1 (Man)1 (Rib-ol)1 (P)2 (Ser/Thr)1. Phospho-core M3 + CDP-ribitol <=> G13093 + CMP (R12294, EC 2.7.8.-). Catalysed by fukutin: fktn (112070362).
7. (GalNAc)1 (GlcNAc)1 (Man)1 (Rib-ol)1 (P)2 (Ser/Thr)1 => (GalNAc)1 (GlcNAc)1 (Man)1 (Rib-ol)2 (P)3 (Ser/Thr)1. G13093 + CDP-ribitol <=> G13094 + CMP (R12295, EC 2.7.8.-). Catalysed by fukutin-related protein: 111949717, 111960617.
8. (GalNAc)1 (GlcNAc)1 (Man)1 (Rib-ol)2 (P)3 (Ser/Thr)1 => (GalNAc)1 (GlcNAc)1 (Man)1 (Rib-ol)2 (Xyl)1 (P)3 (Ser/Thr)1. UDP-D-xylose + G13094 <=> UDP + G13095 (R12244, EC 2.4.2.61). Catalysed by alpha-dystroglycan beta1,4-xylosyltransferase: rxylt1 (111952823).
9. (GalNAc)1 (GlcNAc)1 (Man)1 (Rib-ol)2 (Xyl)1 (P)3 (Ser/Thr)1 => (GalNAc)1 (GlcA)1 (GlcNAc)1 (Man)1 (Rib-ol)2 (Xyl)1 (P)3 (Ser/Thr)1. G13095 + UDP-D-glucuronate <=> G13096 + UDP (R12296, EC 2.4.1.-). Catalysed by beta-1,4-glucuronyltransferase 1: b4gat1 (111960404).
10. (GalNAc)1 (GlcA)1 (GlcNAc)1 (Man)1 (Rib-ol)2 (Xyl)1 (P)3 (Ser/Thr)1 => (GalNAc)1 (GlcA)1 (GlcNAc)1 (Man)1 (Rib-ol)2 (Xyl)2 (P)3 (Ser/Thr)1. G13096 + UDP-D-xylose <=> G13097 + UDP (R12297, EC 2.4.2.-). Catalysed by glycosyltransferase-like protein LARGE: 112080481.
11. (GalNAc)1 (GlcA)1 (GlcNAc)1 (Man)1 (Rib-ol)2 (Xyl)2 (P)3 (Ser/Thr)1 => (GalNAc)1 (GlcA)2 (GlcNAc)1 (Man)1 (Rib-ol)2 (Xyl)2 (P)3 (Ser/Thr)1. G13097 + UDP-D-glucuronate <=> G13098 + UDP (R12298, EC 2.4.1.-). Catalysed by glycosyltransferase-like protein LARGE: 112080481.

Further reactions:
  (Man)1 (Ser/Thr)1 => (GlcNAc)1 (Man)1 (Ser/Thr)1. UDP-N-acetyl-D-glucosamine + G13027 <=> UDP + G13026 (R07619, EC 2.4.1.-). Catalysed by beta-1,2-N-acetylglucosaminyltransferase: pomgnt1 (111971391).
  (GlcNAc)1 (Man)1 (Ser/Thr)1 => (GlcNAc)2 (Man)1 (Ser/Thr)1. UDP-N-acetyl-D-glucosamine + G13026 <=> UDP + G13028 (R07621, EC 2.4.1.-). Catalysed by mannosyl alpha-1,6-glycoprotein beta-1,6-N-acetyl-glucosaminyltransferase, isozyme B: 112069103.

Other genes on the map:
  111951046: galactosylgalactosylxylosylprotein 3-beta-glucuronosyltransferase 1 [K00735; EC 2.4.1.135]
  111951667: galactosylgalactosylxylosylprotein 3-beta-glucuronosyltransferase 2-like [K10157; EC 2.4.1.135]
  111954144: alpha-(1,3)-fucosyltransferase 9-like [K03663; EC 2.4.1.152]
  111954634: alpha-(1,3)-fucosyltransferase 9-like [K03663; EC 2.4.1.152]
  111956573: CMP-N-acetylneuraminate-beta-1,4-galactoside alpha-2,3-sialyltransferase isoform X1 [K00781; EC 2.4.3.6]
  111956847: beta-1,4-galactosyltransferase 2 isoform X1 [K07967; EC 2.4.1.22, 2.4.1.90, 2.4.1.38, 2.4.1.-]
  111959078: beta-1,4-galactosyltransferase 3 [K07968; EC 2.4.1.90, 2.4.1.38, 2.4.1.-]
  111960700: galactosylgalactosylxylosylprotein 3-beta-glucuronosyltransferase 1 [K00735; EC 2.4.1.135]
  111965171: beta-1,4-galactosyltransferase 3-like [K07968; EC 2.4.1.90, 2.4.1.38, 2.4.1.-]
  111965773: beta-1,4-galactosyltransferase 1 [K07966; EC 2.4.1.22, 2.4.1.90, 2.4.1.38, 2.4.1.-]
  111967527: beta-1,4-galactosyltransferase 1 [K07966; EC 2.4.1.22, 2.4.1.90, 2.4.1.38, 2.4.1.-]
  111969172: alpha-(1,3)-fucosyltransferase 9 [K03663; EC 2.4.1.152]
  chst10 (111970826): LOW QUALITY PROTEIN: carbohydrate sulfotransferase 10 [K09674; EC 2.8.2.-]
  111971603: beta-1,4-galactosyltransferase 1 isoform X1 [K07966; EC 2.4.1.22, 2.4.1.90, 2.4.1.38, 2.4.1.-]
  111971604: beta-1,4-galactosyltransferase 1 [K07966; EC 2.4.1.22, 2.4.1.90, 2.4.1.38, 2.4.1.-]
  111972384: LOW QUALITY PROTEIN: CMP-N-acetylneuraminate-beta-1,4-galactoside alpha-2,3-sialyltransferase [K00781; EC 2.4.3.6]
  111973023: alpha-(1,3)-fucosyltransferase 9 [K03663; EC 2.4.1.152]
  111973326: alpha-(1,3)-fucosyltransferase 9-like [K03663; EC 2.4.1.152]
  111975802: CMP-N-acetylneuraminate-beta-1,4-galactoside alpha-2,3-sialyltransferase isoform X1 [K00781; EC 2.4.3.6]
  b4galt3 (111976535): beta-1,4-galactosyltransferase 3 [K07968; EC 2.4.1.90, 2.4.1.38, 2.4.1.-]
  111978697: galactosylgalactosylxylosylprotein 3-beta-glucuronosyltransferase 2 [K10157; EC 2.4.1.135]
  111979130: CMP-N-acetylneuraminate-beta-1,4-galactoside alpha-2,3-sialyltransferase isoform X1 [K00781; EC 2.4.3.6]
  111979246: beta-1,4-galactosyltransferase 2-like [K07967; EC 2.4.1.22, 2.4.1.90, 2.4.1.38, 2.4.1.-]
  111980372: galactosylgalactosylxylosylprotein 3-beta-glucuronosyltransferase 1-like isoform X1 [K00735; EC 2.4.1.135]
  111980394: alpha-(1,3)-fucosyltransferase 9 [K03663; EC 2.4.1.152]
  112068292: LOW QUALITY PROTEIN: beta-1,4-galactosyltransferase 1-like [K07966; EC 2.4.1.22, 2.4.1.90, 2.4.1.38, 2.4.1.-]
  112068670: alpha-(1,3)-fucosyltransferase 9-like [K03663; EC 2.4.1.152]
  112068681: alpha-(1,3)-fucosyltransferase 9-like [K03663; EC 2.4.1.152]
  112072440: alpha-(1,3)-fucosyltransferase 9-like [K03663; EC 2.4.1.152]
  112076251: galactoside alpha-1,3-fucosyltransferase 4 [K07632; EC 2.4.1.-]
  112080443: alpha-(1,3)-fucosyltransferase 9-like [K03663; EC 2.4.1.152]
  112080722: alpha-(1,3)-fucosyltransferase 9-like [K03663; EC 2.4.1.152]

Compounds on the reference map, across all species:
CTP; CDP-ribitol; D-Ribitol 5-phosphate; [Protein]-L-serine; Dolichyl phosphate D-mannose; (GlcNAc)1 (Man)1 (Ser/Thr)1; (Man)1 (Ser/Thr)1; (GlcNAc)2 (Man)1 (Ser/Thr)1; (Gal)1 (GlcA)1 (GlcNAc)1 (Man)1 (Ser/Thr)1; (Gal)2 (GlcA)1 (GlcNAc)2 (Man)1 (Ser/Thr)1; O-Mannose core M1; (Gal)1 (GlcNAc)1 (Man)1 (Neu5Ac)1 (Ser/Thr)1; O-Mannose core M2; (GlcNAc)1 (Man)1 (Ser/Thr)1; (Gal)1 (GlcA)1 (GlcNAc)1 (Man)1 (S)1 (Ser/Thr)1; (Gal)2 (GlcA)1 (GlcNAc)2 (Man)1 (S)1 (Ser/Thr)1; (Gal)2 (GlcNAc)2 (Man)1 (Neu5Ac)2 (Ser/Thr)1; O-mannose core M3; Phospho-core M3; (GalNAc)1 (GlcNAc)1 (Man)1 (Rib-ol)1 (P)2 (Ser/Thr)1; (GalNAc)1 (GlcNAc)1 (Man)1 (Rib-ol)2 (P)3 (Ser/Thr)1; (GalNAc)1 (GlcNAc)1 (Man)1 (Rib-ol)2 (Xyl)1 (P)3 (Ser/Thr)1; (GalNAc)1 (GlcA)1 (GlcNAc)1 (Man)1 (Rib-ol)2 (Xyl)1 (P)3 (Ser/Thr)1; (GalNAc)1 (GlcA)1 (GlcNAc)1 (Man)1 (Rib-ol)2 (Xyl)2 (P)3 (Ser/Thr)1; (GalNAc)1 (GlcA)2 (GlcNAc)1 (Man)1 (Rib-ol)2 (Xyl)2 (P)3 (Ser/Thr)1; (GalNAc)1 (GlcA)2 (GlcNAc)1 (Man)1 (Rib-ol)2 (Xyl)2 (*)1 (P)3 (Ser/Thr)1; (Gal)1 (GlcNAc)1 (LFuc)1 (Man)1 (Ser/Thr)1

Modules complete in this genome:
  O-glycan biosynthesis, mannose type (core M3) (M00872)

Related pathways:
  N-Glycan biosynthesis
